One subsystem of EMBL GEMs Chryseobacterium hominis DSM 19326, a genome-scale metabolic model of Chryseobacterium hominis DSM 19326: 18 reactions and 14 genes.
The model file names no subsystems; reactions are grouped by the subsystem or pathway that their identifiers have in BiGG, VMH, KEGG or MetaCyc, so a group may be only a fragment of its pathway.

1. 3-hydroxyisobutyryl-CoA hydrolase, EC 3.1.2.4
   H2O + (S)-3-Hydroxyisobutyryl-CoA -> CoA + H+ + 3-Hydroxy-2-methylpropanoate  (cytosol)

2. Acetolactate synthase, EC 2.2.1.6
   H+ + 2 Pyruvate -> (S)-2-Acetolactate + CO2  (cytosol)
   Genes: WP_089769217.1 and WP_089769219.1

3. Ketol-acid reductoisomerase (2,3-dihydroxy-3-methylbutanoate), EC 1.1.1.86
   (R)-2,3-Dihydroxy-3-methylbutanoate + NADP+ <-> (S)-2-Acetolactate + H+ + NADPH  (cytosol)
   Genes: WP_089769221.1

4. Acyl CoA dehydrogenase  isobutyryl CoA, EC 1.3.99.2
   O2 + 2 Isobutyryl-CoA -> 2 H2O + 2 2-Methylprop-2-enoyl-CoA  (cytosol)
   Genes: WP_089769114.1 or WP_089770121.1

5. Dihydroxy-acid dehydratase (2,3-dihydroxy-3-methylbutanoate), EC 4.2.1.9
   (R)-2,3-Dihydroxy-3-methylbutanoate -> 3-Methyl-2-oxobutanoate + H2O  (cytosol)
   Genes: WP_089769215.1

6. 2-isopropylmalate synthase, EC 2.3.3.13
   3-Methyl-2-oxobutanoate + Acetyl-CoA + H2O -> 3-Carboxy-3-hydroxy-4-methylpentanoate + CoA + H+  (cytosol)
   Genes: WP_089770095.1

7. 2-isopropylmalate hydratase, EC 4.2.1.33
   2-Isopropylmaleate + H2O <-> 3-Carboxy-3-hydroxy-4-methylpentanoate  (cytosol)
   Genes: WP_089770120.1 or (WP_089770096.1 and WP_089770120.1)

8. Valine transaminase, EC 2.6.1.6
   2-Oxoglutarate + L-Valine <-> 3-Methyl-2-oxobutanoate + L-Glutamate  (cytosol)
   Genes: WP_089769168.1 or WP_089769213.1

9. Isoleucine transaminase, EC 2.6.1.42
   2-Oxoglutarate + L-Isoleucine <-> (S)-3-Methyl-2-oxopentanoate + L-Glutamate  (cytosol)
   Genes: WP_089769168.1 or WP_089769213.1

10. Leucine transaminase, EC 2.6.1.67
   2-Oxoglutarate + L-Leucine <-> 4-Methyl-2-oxopentanoate + L-Glutamate  (cytosol)
   Genes: WP_089769168.1

11. Leucine transaminase (irreversible), EC 2.6.1.67
   4-Methyl-2-oxopentanoate + L-Glutamate -> 2-Oxoglutarate + L-Leucine  (cytosol)
   Genes: WP_089769213.1

12. 3-isopropylmalate dehydrogenase, EC 1.1.1.85
   3-Carboxy-2-hydroxy-4-methylpentanoate + NAD+ -> 3-Carboxy-4-methyl-2-oxopentanoate + H+ + NADH  (cytosol)
   Genes: WP_089770097.1

13. 2-Oxo-4-methyl-3-carboxypentanoate decarboxylation, EC 1.1.1.85
   3-Carboxy-4-methyl-2-oxopentanoate + H+ -> 4-Methyl-2-oxopentanoate + CO2  (cytosol)
   Genes: WP_089770097.1 (can also be spontaneous)

14. 3-isopropylmalate dehydratase, EC 4.2.1.33
   3-Carboxy-2-hydroxy-4-methylpentanoate <-> 2-Isopropylmaleate + H2O  (cytosol)
   Genes: WP_089770120.1 or (WP_089770096.1 and WP_089770120.1)

15. L-threonine deaminase, EC 4.3.1.19
   L-Threonine -> 2-Oxobutanoate + Ammonium  (cytosol)
   Genes: WP_089767588.1 or WP_089769292.1

16. 2-aceto-2-hydroxybutanoate synthase, EC 2.2.1.6
   2-Oxobutanoate + H+ + Pyruvate -> (S)-2-Aceto-2-hydroxybutanoate + CO2  (cytosol)
   Genes: WP_089769217.1 and WP_089769219.1

17. Ketol-acid reductoisomerase (2-Acetolactate), EC 1.1.1.86
   (S)-2-Aceto-2-hydroxybutanoate + H+ + NADPH <-> (R)-2,3-Dihydroxy-3-methylpentanoate + NADP+  (cytosol)
   Genes: WP_089769221.1

18. Dihydroxy-acid dehydratase (2,3-dihydroxy-3-methylpentanoate), EC 4.2.1.9
   (R)-2,3-Dihydroxy-3-methylpentanoate -> (S)-3-Methyl-2-oxopentanoate + H2O  (cytosol)
   Genes: WP_089769215.1

Genes: WP_089769217.1, WP_089769219.1, WP_089769114.1, WP_089770121.1, WP_089769215.1, WP_089769168.1, WP_089769213.1, WP_089770097.1, WP_089770120.1, WP_089770096.1, WP_089770095.1, WP_089769221.1, WP_089767588.1, WP_089769292.1

Subsystem: Valine, leucine, and isoleucine metabolism